Glyoxylate and dicarboxylate metabolism - Chryseobacterium camelliae
KEGG pathway ccab00630
Organism: Chryseobacterium camelliae (Prokaryotes > Bacteria > Bacteroidota > Chryseobacterium)
Derived from the reference map by orthology, which does not show that the pathway is active here.
Class: Metabolism > Carbohydrate metabolism

Glyoxylate cycle (module M00012, complete in this genome)
Step 1: Acetyl-CoA + Oxaloacetate <=> Citrate. Citrate + CoA <=> Acetyl-CoA + H2O + Oxaloacetate (R00351, EC 2.3.3.1). Catalysed by citrate synthase: PFY12_11395.
Step 2: Citrate <=> cis-Aconitate. Citrate <=> cis-Aconitate + H2O (R01325, EC 4.2.1.3). Catalysed by aconitate hydratase: PFY12_08315; aconitate hydratase 2 / 2-methylisocitrate dehydratase: PFY12_08310.
Step 3: cis-Aconitate <=> Isocitrate. Isocitrate <=> cis-Aconitate + H2O (R01900, EC 4.2.1.3). Catalysed by aconitate hydratase: PFY12_08315; aconitate hydratase 2 / 2-methylisocitrate dehydratase: PFY12_08310.
Step 4: Isocitrate => Glyoxylate. Isocitrate <=> Succinate + Glyoxylate (R00479, EC 4.1.3.1). Catalysed by isocitrate/methylisocitrate lyase: aceA (PFY12_05955).
Step 5: Acetyl-CoA + Glyoxylate <=> (S)-Malate. (S)-Malate + CoA <=> Acetyl-CoA + H2O + Glyoxylate (R00472, EC 2.3.3.9). Catalysed by malate synthase: aceB (PFY12_05960).
Step 6: (S)-Malate <=> Oxaloacetate. (S)-Malate + NAD+ <=> Oxaloacetate + NADH + H+ (R00342, EC 1.1.1.37). Catalysed by malate dehydrogenase: PFY12_04970.

Propanoyl-CoA metabolism, propanoyl-CoA => succinyl-CoA (module M00741, partly present)
Step 1: Propanoyl-CoA => (S)-Methylmalonyl-CoA. Reaction R01859. No gene is listed for this step.
Step 2: (S)-Methylmalonyl-CoA => (R)-Methylmalonyl-CoA. (R)-Methylmalonyl-CoA <=> (S)-Methylmalonyl-CoA (R02765, EC 5.1.99.1). Catalysed by methylmalonyl-CoA/ethylmalonyl-CoA epimerase: mce (PFY12_12595).
Step 3: (R)-Methylmalonyl-CoA <=> Succinyl-CoA (R00833, EC 5.4.99.2). Catalysed by methylmalonyl-CoA mutase: scpA (PFY12_08620), PFY12_02730.

Further reactions
- Acetyl-CoA => Acetoacetyl-CoA. 2 Acetyl-CoA <=> CoA + Acetoacetyl-CoA (R00238, EC 2.3.1.9). Catalysed by acetyl-CoA C-acetyltransferase: PFY12_02650, PFY12_10480.
- (2S)-Ethylmalonyl-CoA <=> (2R)-Ethylmalonyl-CoA (R09979, EC 5.1.99.1). Catalysed by methylmalonyl-CoA/ethylmalonyl-CoA epimerase: mce.
- Hydrogen peroxide => Oxygen. 2 Hydrogen peroxide <=> Oxygen + 2 H2O (R00009, EC 1.11.1.6). Catalysed by catalase: PFY12_08240.
- Glycine => L-Serine. 5,10-Methylenetetrahydrofolate + Glycine + H2O <=> Tetrahydrofolate + L-Serine (R00945, EC 2.1.2.1). Catalysed by glycine hydroxymethyltransferase: PFY12_05525.
- Glycine => Ammonia. Glycine + Tetrahydrofolate + NAD+ <=> 5,10-Methylenetetrahydrofolate + Ammonia + CO2 + NADH + H+ (R01221, EC 1.4.1.27). Catalysed by glycine cleavage system P protein (glycine dehydrogenase): gcvP (PFY12_03240); dihydrolipoyl dehydrogenase: lpdA (PFY12_02825), lpdA (PFY12_03855); glycine cleavage system T protein (aminomethyltransferase): gcvT (PFY12_15915); glycine cleavage system H protein: gcvH (PFY12_12045).
- L-Glutamate => L-Glutamine. ATP + L-Glutamate + Ammonia <=> ADP + Orthophosphate + L-Glutamine (R00253, EC 6.3.1.2). Catalysed by glutamine synthetase: PFY12_10270.
- Acetate => Acetyl-CoA. ATP + Acetate + CoA <=> AMP + Diphosphate + Acetyl-CoA (R00235, EC 6.2.1.1). Catalysed by acetyl-CoA synthetase: acs (PFY12_00385).

Modules complete in this genome
- Glyoxylate cycle (M00012)
- Glycine cleavage system (M00621)
